DTDP-L-rhamnose biosynthesis in Adlercreutzia caecimuris B7

Class: Carbohydrate biosynthesis. Proteins placed by automatic annotation (unreviewed entries).

Other members. Genes: C811_02432 (R9L2I5)
